A KEGG organism pathway
Organism: Janthinobacterium sp. HH102 (Prokaryotes > Bacteria > Betaproteobacteria > Janthinobacterium)
Genes are placed on KEGG's reference pathway by orthology. The organism may not use every step.

[Reactions]
* Geranylgeranyl diphosphate => Prephytoene diphosphate. 2 Geranylgeranyl diphosphate <=> Diphosphate + Prephytoene diphosphate (R02065, EC 2.5.1.32). Catalysed by 15-cis-phytoene synthase: crtB_1 (JAB4_030150).
* Prephytoene diphosphate => 15-cis-Phytoene. Prephytoene diphosphate <=> Diphosphate + 15-cis-Phytoene (R04218, EC 2.5.1.32). Catalysed by 15-cis-phytoene synthase: crtB_1.
* Prephytoene diphosphate => 15-cis-Phytoene. Prephytoene diphosphate <=> all-trans-Phytoene + Diphosphate (R07270, EC 2.5.1.32). Catalysed by 15-cis-phytoene synthase: crtB_1.

The pathway described above: Carotenoid biosynthesis - Janthinobacterium sp. HH102
KEGG pathway jah00906
Class: Metabolism > Metabolism of terpenoids and polyketides
